(R,R)-butane-2,3-diol biosynthesis in Lacticaseibacillus pantheris DSM 15945 = JCM 12539 = NBRC 106106

Class: Polyol metabolism. Proteins placed by automatic annotation (unreviewed entries).

Sub-pathway: (R,R)-butane-2,3-diol from pyruvate
Step 2 of 3: acetolactate decarboxylase (EC 4.1.1.5). Genes: FC50_GL000394 (A0A0R1U1G3)
  (2S)-2-acetolactate + H(+) = (R)-acetoin + CO2 [RHEA:21580]
